iMT1026V3 (YeastsModels): Threonine and Lysine Metabolism
Organism: Komagataella phaffii GS115
30 reactions and 20 genes.

1. 4-Hydroxy-L-threonine synthase, EC 4.2.3, 4.2.3.1
   H2O + O-Phospho-4-hydroxy-L-threonine => Phosphate + 4-Hydroxy-L-threonine  (cytosol)
   Genes: PAS_chr2-1_0269

2. L-allo-threonine dehydrogenase, EC 1.1.1.381
   NADP + L-Allo-threonine <=> H+ + NADPH + L-2-Amino-3-oxobutanoate  (cytosol)
   Genes: PAS_chr3_0349

3. L-2-amino-3-oxobutanoate decarboxylation (spontaneous), EC 1.1.1.381
   H+ + L-2-Amino-3-oxobutanoate => CO2 + Aminoacetone  (cytosol)

4. L-allo-Threonine Aldolase, EC 4.1.2.5
   L-Allo-threonine => Glycine + Acetaldehyde  (cytosol)
   Genes: PAS_chr4_0112

5. L-threonine deaminase, mitochondrial, EC 4.3.1.19
   L-Threonine => Ammonium + 2-Oxobutanoate  (mitochondria)
   Genes: PAS_chr1-4_0243

6. histone-lysine N-methyltransferase, nuclear, EC 2.1.1.43, 2.1.1.59, 2.1.1.60
   S-Adenosyl-L-methionine + Protein lysine => S-Adenosyl-L-homocysteine + Protein N6-methyl-L-lysine  (cytosol)
   Genes: PAS_chr1-4_0287 or PAS_chr2-2_0494 or PAS_chr3_1133

7. histone-lysine N-methyltransferase, nuclear, EC 2.1.1.43
   S-Adenosyl-L-methionine + Protein N6-methyl-L-lysine => S-Adenosyl-L-homocysteine + Protein N6,N6-dimethyl-L-lysine  (cytosol)
   Genes: PAS_chr2-2_0494 or PAS_chr3_1133

8. histone-lysine N-methyltransferase, nuclear, EC 2.1.1.43
   S-Adenosyl-L-methionine + Protein N6,N6-dimethyl-L-lysine => S-Adenosyl-L-homocysteine + Protein N6,N6,N6-trimethyl-L-lysine  (cytosol)
   Genes: PAS_chr2-2_0494 or PAS_chr3_1133

9. Hydrolases, EC 3.4.-.-
   2 H2O + Protein N6,N6,N6-trimethyl-L-lysine => N6,N6,N6-Trimethyl-L-lysine + 2 Protein  (cytosol)
   Genes: PAS_chr1-4_0187 or PAS_chr4_0874

10. trimethyllysine dioxygenase, EC 1.14.11.8
   2-Oxoglutarate + Oxygen + N6,N6,N6-Trimethyl-L-lysine => H+ + CO2 + Succinate + 3-Hydroxy-N6,N6,N6-trimethyl-L-lysine  (cytosol)

11. glycine hydroxymethyltransferase, EC 4.1.2.-
   H+ + 3-Hydroxy-N6,N6,N6-trimethyl-L-lysine => Glycine + 4-Trimethylammoniobutanal  (cytosol)

12. 4-trimethylaminobutyraldehyde dehydrogenase, EC 1.2.1.3
   H2O + NAD+ + 4-Trimethylammoniobutanal => 2 H+ + NADH + 4-Trimethylammoniobutanoate  (cytosol)

13. 4-Trimethylammoniobutanoate,2-oxoglutarate:oxygen oxidoreductase (3-hydroxylating), EC 1.14.11.1
   2-Oxoglutarate + Oxygen + 4-Trimethylammoniobutanoate => CO2 + Succinate + Carnitine  (cytosol)
   Genes: PAS_chr1-1_0127 or PAS_chr1-4_0675

14. 2-oxoadipate dehydrogenase complex, EC 1.2.4.2, 1.8.1.4, 2.3.1.61
   NAD+ + CoA + 2-Oxoadipate => CO2 + NADH + Glutaryl-CoA  (cytosol)
   Genes: PAS_chr2-1_0089 or PAS_chr1-3_0094

15. glutaryl-CoA dehydrogenase (citosol), EC 1.3.99.7
   NAD+ + Glutaryl-CoA => CO2 + NADH + Crotonoyl-CoA  (cytosol)

16. 3-hydroxyacyl-CoA dehydratase (3-hydroxybutanoyl-CoA), EC 4.2.1.17
   H2O + Crotonoyl-CoA => (S)-3-Hydroxybutanoyl-CoA  (cytosol)

17. 3-hydroxyacyl-CoA dehydrogenase (acetoacetyl-CoA), EC 1.1.1.35
   NAD+ + (S)-3-Hydroxybutanoyl-CoA => H+ + NADH + Acetoacetyl-CoA  (cytosol)

18. 2-aminoadipate transaminase, EC 2.6.1.39
   L-Glutamate + 2-Oxoadipate <=> 2-Oxoglutarate + L-2-Aminoadipate  (cytosol)
   Genes: PAS_chr1-4_0608

19. L-aminoadipate-semialdehyde dehydrogenase (NADH), EC 1.2.1.31
   H+ + ATP + NADH + L-2-Aminoadipate => Diphosphate + NAD+ + AMP + L-2-Aminoadipate 6-semialdehyde  (cytosol)
   Genes: PAS_chr1-4_0153

20. L-aminoadipate-semialdehyde dehydrogenase (NADH), EC 1.2.1.31
   H2O + NAD+ + L-2-Aminoadipate 6-semialdehyde => 2 H+ + NADH + L-2-Aminoadipate  (cytosol)
   Genes: PAS_chr1-4_0153

21. L-aminoadipate-semialdehyde dehydrogenase (NADPH), EC 1.2.1.31
   H+ + ATP + NADPH + L-2-Aminoadipate => Diphosphate + AMP + NADP + L-2-Aminoadipate 6-semialdehyde  (cytosol)
   Genes: PAS_chr1-4_0153

22. saccharopine dehydrogenase (NADP, L-glutamate forming), EC 1.5.1.10
   H+ + L-Glutamate + NADPH + L-2-Aminoadipate 6-semialdehyde <=> H2O + NADP + L-Saccharopine  (cytosol)
   Genes: PAS_chr3_0528

23. saccharopine dehydrogenase (NAD, L-lysine forming), EC 1.5.1.7
   H2O + NAD+ + L-Saccharopine <=> H+ + 2-Oxoglutarate + NADH + L-Lysine  (cytosol)
   Genes: PAS_chr1-1_0447

24. 2-methylcitrate dehydratase, mitochondrial, EC 4.2.1.36
   Homocitrate <=> H2O + But-1-ene-1,2,4-tricarboxylate  (mitochondria)
   Genes: PAS_chr4_0795

25. homoacontinate hydratase, mitochondrial, EC 4.2.1.36
   H2O + But-1-ene-1,2,4-tricarboxylate <=> Homoisocitrate  (mitochondria)
   Genes: PAS_chr4_0795

26. homoisocitrate dehydrogenase, EC 1.1.1.155
   NAD+ + Homoisocitrate <=> H+ + NADH + Oxaloglutarate  (mitochondria)
   Genes: PAS_chr2-2_0168

27. non-enzymatic reaction, EC 1.1.1.286, 1.1.1.87
   H+ + Oxaloglutarate <=> CO2 + 2-Oxoadipate  (mitochondria)

28. threonine synthase, EC 4.2.3.1
   H2O + O-Phospho-L-homoserine => Phosphate + L-Threonine  (cytosol)
   Genes: PAS_chr2-1_0269

29. Threonine aldolase, EC 4.1.2.5
   L-Threonine => Glycine + Acetaldehyde  (cytosol)
   Genes: PAS_chr4_0112

30. L-threonine deaminase, EC 4.3.1.19
   L-Threonine => Ammonium + 2-Oxobutanoate  (cytosol)
   Genes: PAS_chr1-4_0243 or PAS_chr2-2_0408